L-arginine biosynthesis in Chitinophaga agri

Class: Amino-acid biosynthesis. Proteins placed by automatic annotation (unreviewed entries).

Sub-pathway: N(2)-acetyl-L-ornithine from L-glutamate
Step 2 of 4: acetylglutamate kinase (EC 2.7.2.8). Genes: argB (GWR21_12210, A0A6B9ZF32)
  N-acetyl-L-glutamate + ATP = N-acetyl-L-glutamyl 5-phosphate + ADP [RHEA:14629]
Step 3 of 4: N-acetyl-gamma-glutamyl-phosphate reductase (EC 1.2.1.38). Genes: argC (GWR21_12225, A0A6B9ZD36)
  N-acetyl-L-glutamate 5-semialdehyde + phosphate + NADP(+) = N-acetyl-L-glutamyl 5-phosphate + NADPH + H(+) [RHEA:21588]

Sub-pathway: carbamoyl phosphate from bicarbonate
Step 1 of 1: carbamoyl-phosphate synthase (glutamine-hydrolyzing) (EC 6.3.5.5). Genes: carA (GWR21_23635, A0A6B9ZKY5)
  hydrogencarbonate + L-glutamine + 2 ATP + H2O = carbamoyl phosphate + L-glutamate + 2 ADP + phosphate + 2 H(+) [RHEA:18633]
  L-glutamine + H2O = L-glutamate + NH4(+) [RHEA:15889]

Sub-pathway: L-arginine from L-ornithine and carbamoyl phosphate
Step 3 of 3: argininosuccinate lyase (EC 4.3.2.1). Genes: argH (GWR21_12200, A0A6B9ZDX3)
  2-(N(omega)-L-arginino)succinate = fumarate + L-arginine [RHEA:24020]

Not placed at a step:
Member: N-succinylornithine carbamoyltransferase (EC 2.1.3.11). Genes: argF' (GWR21_12215, A0A6B9ZD92)
  N(2)-succinyl-L-ornithine + carbamoyl phosphate = N(2)-succinyl-L-citrulline + phosphate + H(+) [RHEA:25884]
Other members. Genes: GWR21_12230 (A0A6B9ZIC2)
